S-adenosyl-L-methionine biosynthesis in Prevotella aff. ruminicola Tc2-24

Class: Amino-acid biosynthesis. Proteins placed by automatic annotation (unreviewed entries).

Sub-pathway: S-adenosyl-L-methionine from L-methionine
Step 1 of 1: methionine adenosyltransferase (EC 2.5.1.6). Genes: metK (SAMN04487850_0914, A0A1I0N1Z6)
  L-methionine + ATP + H2O = S-adenosyl-L-methionine + phosphate + diphosphate [RHEA:21080]
